Organism: Triticum aestivum
Source: PlantRegMap

Genes with the motif in their promoter (692):
EPlTAEG00000000102 EPlTAEG00000000108 EPlTAEG00000000121 EPlTAEG00000000169 EPlTAEG00000000317 EPlTAEG00000000541 EPlTAEG00000000746 EPlTAEG00000001010 EPlTAEG00000001108 EPlTAEG00000001321 EPlTAEG00000001407 EPlTAEG00000001627 EPlTAEG00000001695 EPlTAEG00000001722 EPlTAEG00000001837 EPlTAEG00000001913 EPlTAEG00000002083 EPlTAEG00000002310 EPlTAEG00000002423 EPlTAEG00000002795 EPlTAEG00000003109 EPlTAEG00000003210 EPlTAEG00000003468 EPlTAEG00000003922 EPlTAEG00000004033
EPlTAEG00000004238 EPlTAEG00000004630 EPlTAEG00000004682 EPlTAEG00000004702 EPlTAEG00000004740 EPlTAEG00000004892 EPlTAEG00000005121 EPlTAEG00000005185 EPlTAEG00000005259 EPlTAEG00000005592 EPlTAEG00000005794 EPlTAEG00000005807 EPlTAEG00000006200 EPlTAEG00000006265 EPlTAEG00000006342 EPlTAEG00000006352 EPlTAEG00000006354 EPlTAEG00000006420 EPlTAEG00000007083 EPlTAEG00000007089 EPlTAEG00000007164 EPlTAEG00000007325 EPlTAEG00000007721 EPlTAEG00000007775 EPlTAEG00000007792
EPlTAEG00000008079 EPlTAEG00000008320 EPlTAEG00000008785 EPlTAEG00000008982 EPlTAEG00000009377 EPlTAEG00000009420 TRAES3BF002800010CFD_TG TRAES3BF007400010CFD_g TRAES3BF007600010CFD_g TRAES3BF007800020CFD_TG TRAES3BF011700060CFD_g TRAES3BF012800080CFD_g TRAES3BF016700020CFD_TG TRAES3BF020300020CFD_g TRAES3BF023200010CFD_g TRAES3BF023700020CFD_g TRAES3BF024300010CFD_RG TRAES3BF024600030CFD_g TRAES3BF025700040CFD_g TRAES3BF025700070CFD_g TRAES3BF025800010CFD_g TRAES3BF028200040CFD_g TRAES3BF029700030CFD_g TRAES3BF030500010CFD_TG TRAES3BF030600010CFD_TG
TRAES3BF032700010CFD_TG TRAES3BF032700020CFD_TG TRAES3BF035000010CFD_TG TRAES3BF038400030CFD_TG TRAES3BF045500240CFD_g TRAES3BF045900030CFD_g TRAES3BF046300180CFD_g TRAES3BF048900210CFD_g TRAES3BF049000010CFD_g TRAES3BF049300020CFD_g TRAES3BF049300030CFD_g TRAES3BF050100010CFD_g TRAES3BF050200040CFD_g TRAES3BF050300050CFD_g TRAES3BF053000020CFD_NCG TRAES3BF053100160CFD_g TRAES3BF053500070CFD_g TRAES3BF060200100CFD_g TRAES3BF060600020CFD_g TRAES3BF061100080CFD_g TRAES3BF062300020CFD_g TRAES3BF063600010CFD_g TRAES3BF064500010CFD_TG TRAES3BF064500020CFD_g TRAES3BF064800110CFD_g
TRAES3BF065400110CFD_g TRAES3BF066700010CFD_TG TRAES3BF068400010CFD_g TRAES3BF072800010CFD_TG TRAES3BF077200030CFD_g TRAES3BF078500100CFD_g TRAES3BF078900030CFD_g TRAES3BF082600130CFD_g TRAES3BF082800060CFD_g TRAES3BF083000010CFD_g TRAES3BF083000280CFD_g TRAES3BF084300020CFD_g TRAES3BF089300130CFD_g TRAES3BF091100070CFD_g TRAES3BF091100220CFD_g TRAES3BF096900040CFD_g TRAES3BF097100030CFD_g TRAES3BF104600040CFD_TG TRAES3BF108300010CFD_g TRAES3BF110200030CFD_g TRAES3BF114700010CFD_g TRAES3BF115600080CFD_g TRAES3BF116200090CFD_g TRAES3BF117100190CFD_g TRAES3BF117900080CFD_g
TRAES3BF118000010CFD_g TRAES3BF153400010CFD_TG TRAES3BF161200030CFD_g TRAES3BF164100040CFD_g TRAES3BF175100030CFD_g TRAES3BF176000010CFD_g Traes_1AL_07ADD1FD1 Traes_1AL_101B391E1 Traes_1AL_196F8487D Traes_1AL_1BE23E937 Traes_1AL_1E07FA17E Traes_1AL_3C18BA8E0 Traes_1AL_49CB6A690 Traes_1AL_502E34D07 Traes_1AL_5450D9C86 Traes_1AL_8714A6D32 Traes_1AL_B7757AFDC Traes_1AL_BB9F29953 Traes_1AL_C49C8F4AE Traes_1AL_E502BE30B Traes_1AL_E5F07A34B Traes_1AL_F636EC6F4 Traes_1AL_FD2F7FEE3 Traes_1AS_63CA1B795 Traes_1AS_693A87F03
Traes_1AS_963184375 Traes_1AS_97973B27C Traes_1AS_BA86074B6 Traes_1AS_E812D75E3 Traes_1AS_FC262A74E Traes_1BL_02D833114 Traes_1BL_20258AC56 Traes_1BL_215BEDF54 Traes_1BL_3BBFCEDC4 Traes_1BL_42AB72951 Traes_1BL_572ED86A8 Traes_1BL_7C944E5C2 Traes_1BL_81E891C3B Traes_1BL_894270AB6 Traes_1BL_94B9D3296 Traes_1BL_9C2B2A24A Traes_1BL_AB519FE3C Traes_1BL_C77593483 Traes_1BL_D3E2887F4 Traes_1BL_DF78E98F6 Traes_1BL_EA40F9ABE Traes_1BL_EE1779900 Traes_1BS_1EFA6F110 Traes_1BS_2EE629420 Traes_1BS_3E74E05A1
Traes_1BS_4D58898F9 Traes_1BS_5F9376FB9 Traes_1BS_85E907491 Traes_1BS_9E5BA3D1C Traes_1BS_B28D52273 Traes_1BS_CCF9F5064 Traes_1DL_3C9250874 Traes_1DL_A6B19B562 Traes_1DL_DDADBEE8A Traes_1DL_F3EBE6998 Traes_1DL_FD0AC2D7C Traes_1DS_20D6E2B0D Traes_1DS_4C0964710 Traes_1DS_62AB19A32 Traes_1DS_8E6F49CF1 Traes_1DS_A3E684932 Traes_1DS_AE6EE28FE Traes_1DS_AE7405E32 Traes_1DS_B286C6A3F Traes_1DS_B39E8C867 Traes_1DS_B54C96ECC Traes_1DS_BD097C5E1 Traes_1DS_E21950AD6 Traes_2AL_04934824C Traes_2AL_0AFFB2616
Traes_2AL_1F6431B47 Traes_2AL_2F1EBA9A5 Traes_2AL_374BA02A0 Traes_2AL_3B3D7FA66 Traes_2AL_5ED74DF80 Traes_2AL_65A26B282 Traes_2AL_6FA5DAD7F Traes_2AL_7725A4802 Traes_2AL_836982D92 Traes_2AL_93DEDBE83 Traes_2AL_9BBB083B7 Traes_2AL_A2AEBEC9C Traes_2AL_D02144FE6 Traes_2AL_DCFC91BBA1 Traes_2AL_DD01B8330 Traes_2AL_E744E408B Traes_2AL_ED4D3BEC1 Traes_2AL_F2A4070A3 Traes_2AS_00B45DE44 Traes_2AS_2799E8DEB Traes_2AS_33237B30C Traes_2AS_3ADE97AEF Traes_2AS_4CA7607E5 Traes_2AS_630F9C17E Traes_2AS_6B565513F
Traes_2AS_6B7ED6D7F Traes_2AS_6CE6AB560 Traes_2AS_6EE3793BB Traes_2AS_72B3479AE Traes_2AS_7D3EC9FC2 Traes_2AS_9576A02BA Traes_2AS_B834BD325 Traes_2AS_DAA5EF278 Traes_2AS_E68606426 Traes_2AS_F5C510040 Traes_2AS_FE8CA85C9 Traes_2BL_07EC87598 Traes_2BL_15F7165C6 Traes_2BL_32F5E30DD Traes_2BL_346B1B747 Traes_2BL_346B1B7471 Traes_2BL_430D8831B Traes_2BL_453EEC829 Traes_2BL_50F11D27C Traes_2BL_57EF47ED8 Traes_2BL_6FEB7799B Traes_2BL_72DA076191 Traes_2BL_806C21BAB Traes_2BL_8742CB211 Traes_2BL_8825A45DA
Traes_2BL_896F783DF Traes_2BL_8AAE18C0B Traes_2BL_8E296DF85 Traes_2BL_ACE2A5AE81 Traes_2BL_B06E350C2 Traes_2BL_B4617BCC1 Traes_2BL_BD059842B Traes_2BL_CD9EC8B50 Traes_2BL_FDFE6351B Traes_2BL_FF6ACBE11 Traes_2BS_1A1002780 Traes_2BS_22338066D Traes_2BS_240BD5630 Traes_2BS_3ACCAD67F Traes_2BS_4028323CA Traes_2BS_4028323CA1 Traes_2BS_4028323CA2 Traes_2BS_425B98155 Traes_2BS_47F73A59C Traes_2BS_5436E8D29 Traes_2BS_74C85C8A4 Traes_2BS_8060CD111 Traes_2BS_8A38F813C Traes_2BS_90848E1C9 Traes_2BS_90848E1C91
Traes_2BS_9D8F265EC Traes_2BS_A20CCBEC3 Traes_2BS_B4F22F1BC Traes_2BS_C9299F976 Traes_2BS_E3E691F85 Traes_2BS_EB80B2584 Traes_2BS_F01C39DD2 Traes_2BS_F70FE410B Traes_2DL_0AF2FB2F8 Traes_2DL_0EA361FF0 Traes_2DL_0F6CA6B24 Traes_2DL_23C166F16 Traes_2DL_28DFAC79D Traes_2DL_33C671012 Traes_2DL_48F2AFE85 Traes_2DL_4AECC2969 Traes_2DL_52CDCA2D8 Traes_2DL_690EC922D Traes_2DL_6E75354B9 Traes_2DL_76A8645E7 Traes_2DL_92AC6AFF4 Traes_2DL_A208876FE Traes_2DL_A792D76FC Traes_2DL_B37EC8078 Traes_2DL_C0B6A03D5
Traes_2DL_C74AEB90A Traes_2DL_D87E28479 Traes_2DL_D8C016647 Traes_2DL_E14B9F774 Traes_2DS_0FA33AD8B Traes_2DS_198CE54FE Traes_2DS_1A64E2D5F Traes_2DS_20E3D9EA9 Traes_2DS_26FAA3EC9 Traes_2DS_44E756DF1 Traes_2DS_5A64DF2A7 Traes_2DS_6707A5763 Traes_2DS_6E24A6653 Traes_2DS_82116F38F Traes_2DS_954A68073 Traes_2DS_A380503DA Traes_2DS_C9FB1CF2F Traes_2DS_E8C9559CD Traes_2DS_EDCBCE9EC Traes_2DS_EFEB01929 Traes_3AL_13FB7C8B3 Traes_3AL_5027B584C Traes_3AL_54ED7BF7A Traes_3AL_653328E24 Traes_3AL_7E826C47E
Traes_3AL_8A451D59B Traes_3AL_98853247A Traes_3AL_B5612F708 Traes_3AL_DB2068FEA Traes_3AL_F88B0A8E6 Traes_3AS_093662B54 Traes_3AS_649B138C1 Traes_3AS_6678A7D6F Traes_3AS_8D51B157B Traes_3AS_925DAF2BE Traes_3AS_C24FE7185 Traes_3AS_D2419DE55 Traes_3B_12425CD41 Traes_3B_6221A012E Traes_3B_7F265AD2D Traes_3DL_04C870224 Traes_3DL_19647B66A Traes_3DL_216C61150 Traes_3DL_62979AA6E Traes_3DL_65CB93DA2 Traes_3DL_8733314A9 Traes_3DL_988A96827 Traes_3DL_9FD65F07C Traes_3DL_A82AE80FE Traes_3DL_B83A4A3A8
Traes_3DL_C1D424929 Traes_3DL_C8340A1C1 Traes_3DL_D27F1C9CF Traes_3DL_F0885E11B Traes_3DL_FE035BF6C Traes_3DS_4C7A6A933 Traes_3DS_7938CF030 Traes_3DS_8D0330005 Traes_3DS_A3A0CD016 Traes_3DS_C4625EBCE Traes_3DS_FB01EB0EB Traes_4AL_0C44C35BE Traes_4AL_12F5B2C901 Traes_4AL_16456D1B6 Traes_4AL_392D11798 Traes_4AL_423C81605 Traes_4AL_45E27280D Traes_4AL_53360CB14 Traes_4AL_609A9B6BE Traes_4AL_769FF73F6 Traes_4AL_7DA31D3F3 Traes_4AL_87F6E077F Traes_4AL_8907101BD Traes_4AL_9322EE446 Traes_4AL_97349C71F
Traes_4AL_A4B73CC6A1 Traes_4AL_D867856B8 Traes_4AL_DD8A8EEE9 Traes_4AL_DDD5A1D05 Traes_4AL_DF2454E0F Traes_4AL_E9FD810DB Traes_4AL_EA905FE70 Traes_4AL_FF1CF1EF2 Traes_4AS_048C1EC18 Traes_4AS_091CDD198 Traes_4AS_40035802A Traes_4AS_4681DB61B Traes_4AS_AAE5BFA0B Traes_4AS_B98583F96 Traes_4AS_DA6AF313C Traes_4AS_EF940BBFF Traes_4BL_16DED0A60 Traes_4BL_2C839830E Traes_4BL_4028323CA Traes_4BL_52F044A40 Traes_4BL_7741D3F9A Traes_4BL_AB8D36BF4 Traes_4BL_AF807E1AC Traes_4BL_BB7EE2F6D Traes_4BL_CFAEEEA64
Traes_4BL_E1466E433 Traes_4BL_E4BFEC7C3 Traes_4BL_F7A4FD01C Traes_4BS_01676C7E0 Traes_4BS_08772086A Traes_4BS_16DED0A60 Traes_4BS_4028323CA Traes_4BS_4829B3B4A Traes_4BS_4BC62B7F7 Traes_4BS_526B663EF Traes_4BS_673F453B4 Traes_4BS_71895E10E Traes_4BS_7F4A9F2F1 Traes_4BS_852EE47DB Traes_4BS_AE3ECD813 Traes_4BS_C8276C9CF Traes_4BS_CB1B1796A Traes_4BS_D94FACCE2 Traes_4BS_E6A1E95AC Traes_4BS_FD8CE338C Traes_4BS_FFA687FA8 Traes_4DL_02FA951AF Traes_4DL_0A6DA8929 Traes_4DL_0E34DFAA4 Traes_4DL_17E425D64
Traes_4DL_21C202E37 Traes_4DL_348E3117B Traes_4DL_3D374FF4C Traes_4DL_5BA18AAB0 Traes_4DL_A496F2F88 Traes_4DL_B669DDC7C Traes_4DL_C71F5E608 Traes_4DL_CB8E1061C Traes_4DL_EDE7DDD20 Traes_4DL_EF569F8C9 Traes_4DL_F44FF0B31 Traes_4DL_FB769BC23 Traes_4DS_1360C9100 Traes_4DS_149AF313B Traes_4DS_551E73CE3 Traes_4DS_5F4DF3B75 Traes_4DS_64470C9A5 Traes_4DS_6BE8F994B Traes_4DS_B2258FDCC Traes_4DS_C52684B6C Traes_4DS_DEC614BE7 Traes_4DS_F2B0880C2 Traes_4DS_F7B0DE624 Traes_4DS_F7F6E4552 Traes_5AL_000335ABC
Traes_5AL_3B04DCD8A Traes_5AL_3FD0730CA Traes_5AL_4BC770677 Traes_5AL_676D49521 Traes_5AL_7901B6844 Traes_5AL_8289D7825 Traes_5AL_AD6FE4AF5 Traes_5AL_E81BAE73B Traes_5AL_EB070ADD3 Traes_5AL_F34FF282E Traes_5AS_0799FC0A0 Traes_5AS_0DCA88900 Traes_5AS_26A520F9C Traes_5AS_39A9C7009 Traes_5AS_79310416D Traes_5AS_DB747213F Traes_5AS_DE5D78342 Traes_5AS_EFBDFB910 Traes_5BL_12A984E1A Traes_5BL_1512240F3 Traes_5BL_2C42581BA Traes_5BL_4D65B66E2 Traes_5BL_5767D8FDA Traes_5BL_5CF5E92BF Traes_5BL_663F9F335
Traes_5BL_693E27C66 Traes_5BL_6DE7545E8 Traes_5BL_70975BD62 Traes_5BL_83D9CB7C3 Traes_5BL_865B76543 Traes_5BL_899C06261 Traes_5BL_A118B2118 Traes_5BL_A364C6896 Traes_5BL_A39EC2FCD Traes_5BL_B1C98E55D Traes_5BL_B1C98E55D1 Traes_5BL_BDBA68122 Traes_5BL_DA15C88FA Traes_5BL_E3BC16326 Traes_5BL_EB89B8DB4 Traes_5BL_EDDACCF24 Traes_5BL_EF9477669 Traes_5BS_21DB8A725 Traes_5BS_2C1948675 Traes_5BS_373D5A520 Traes_5BS_48964519B Traes_5BS_685364484 Traes_5BS_BF7538EF0 Traes_5BS_CE5746B51 Traes_5BS_DCF93CC86
Traes_5BS_E2AE92E3C Traes_5DL_05C72D2BB Traes_5DL_0B4BA2644 Traes_5DL_1E264D6B4 Traes_5DL_1EE37F163 Traes_5DL_277B71A63 Traes_5DL_309BCE305 Traes_5DL_343F3EE59 Traes_5DL_346AF5991 Traes_5DL_3C18BA8E0 Traes_5DL_44DB74DDD Traes_5DL_4B8443BA3 Traes_5DL_5FF49F6AB Traes_5DL_6AD14F6EF Traes_5DL_6F35734C4 Traes_5DL_72C2D1FE1 Traes_5DL_7A6519141 Traes_5DL_813990327 Traes_5DL_9049FE0B0 Traes_5DL_9BF4A2140 Traes_5DL_AAC8A7F75 Traes_5DL_AB4FFE211 Traes_5DL_C3E576653 Traes_5DL_C8DD690B3 Traes_5DL_CA819E71C
Traes_5DL_CEDABCD95 Traes_5DL_D1308CFAD Traes_5DL_D6A405AB4 Traes_5DL_D75A4AB54 Traes_5DL_D9245519E Traes_5DL_F7BC0DED7 Traes_5DS_0188CB5B2 Traes_5DS_04FDFF409 Traes_5DS_373B0287D Traes_5DS_5DB217D0C Traes_5DS_871545FA1 Traes_5DS_8D8699156 Traes_5DS_9293D88B6 Traes_5DS_A4C9A4476 Traes_5DS_B6B90C7CA Traes_5DS_EC1C1EB53 Traes_6AL_33DE178C5 Traes_6AL_459357092 Traes_6AL_671AFD8EF Traes_6AL_6FC4D50DA Traes_6AL_79190E07D Traes_6AL_AC1DA0AE6 Traes_6AL_C1ABC9393 Traes_6AL_C8DFF7384 Traes_6AL_F7FCB9C03
Traes_6AS_24E61E96B Traes_6AS_3574FDE6A Traes_6AS_674971763 Traes_6AS_84C92EC67 Traes_6AS_A137671B1 Traes_6AS_B2A574DAC Traes_6AS_B498043B1 Traes_6AS_BAFE63906 Traes_6BL_0945A51B5 Traes_6BL_0ADB45097 Traes_6BL_16B6C4377 Traes_6BL_27A11A6C1 Traes_6BL_35C21785E Traes_6BL_393B2508F Traes_6BL_753655AF8 Traes_6BL_7A1489BF0 Traes_6BL_7C3E7D081 Traes_6BL_8BE7C56EB Traes_6BL_972519120 Traes_6BL_A99776B2C Traes_6BL_CF371F1D6 Traes_6BS_05CFE1084 Traes_6BS_0A692E6F6 Traes_6BS_807A77B87 Traes_6BS_9C1D18AEC
Traes_6BS_A2D3DBE92 Traes_6BS_A428C2F50 Traes_6BS_A6B78A507 Traes_6BS_AAC9D287B Traes_6BS_DAEB12E45 Traes_6BS_EBFFF7CE5 Traes_6BS_FF3A794F8 Traes_6DL_0416F489D Traes_6DL_2E2C867E9 Traes_6DL_36529FEF2 Traes_6DL_5C12D3124 Traes_6DL_5E91EEE03 Traes_6DL_61AC6EC04 Traes_6DL_6A41A87DC Traes_6DL_71544DFF8 Traes_6DL_804FB7F75 Traes_6DL_841304DCB Traes_6DL_9D98387E7 Traes_6DL_BDBC87F0E Traes_6DL_C9E4F43B3 Traes_6DL_CEF5C41BD Traes_6DL_CEF5C41BD1 Traes_6DL_DB3311120 Traes_6DL_FE1D27430 Traes_6DS_0360386B4
Traes_6DS_0896B94C8 Traes_6DS_1E81EBF0F Traes_6DS_25E8DB88B Traes_6DS_2F1995526 Traes_6DS_2F56AA4F3 Traes_6DS_301445672 Traes_6DS_44B788E2B Traes_6DS_55643F0F6 Traes_6DS_8F56F52ED Traes_6DS_98585F07B Traes_6DS_E76EED926 Traes_6DS_FD1F736CE Traes_7AL_348B82B18 Traes_7AL_4028323CA Traes_7AL_4FEB8B8D0 Traes_7AL_819EA90CB Traes_7AL_82A50BB4C Traes_7AL_8D721316C Traes_7AL_A436D3C1B Traes_7AL_AEFA60356 Traes_7AL_AF1593775 Traes_7AL_BFC6A152E Traes_7AL_C8617C96B Traes_7AL_D899C2E0A Traes_7AL_DD8BF58F7
Traes_7AL_F21FC7421 Traes_7AS_067BEC7B5 Traes_7AS_095CC335E Traes_7AS_5683D85E8 Traes_7AS_5E7A92F55 Traes_7AS_7A92A513A Traes_7AS_AE6F88571 Traes_7AS_B2B968048 Traes_7AS_C9FAD8A6A Traes_7AS_CE70A891F Traes_7AS_DC51A1D61 Traes_7AS_DF1A913B7 Traes_7AS_E10A03BCD Traes_7AS_E5C188276 Traes_7AS_F0A544E3E Traes_7AS_FDAB4F643 Traes_7BL_10236BE2B Traes_7BL_1D9A88E3B Traes_7BL_25AC7420A Traes_7BL_2E50905CB Traes_7BL_92676B214 Traes_7BL_A6641C49C Traes_7BL_B08686A46 Traes_7BL_BC0D28A0A Traes_7BL_CA221C38D
Traes_7BL_DCDA86D1A Traes_7BL_E4212FEDB Traes_7BS_0574C3A77 Traes_7BS_1101C1585 Traes_7BS_3ADBFF16E Traes_7BS_4EDEC2980 Traes_7BS_536E0C72C Traes_7BS_62B9F1BEE Traes_7BS_87C89A14F Traes_7BS_8ACDB7DCA Traes_7BS_A4A08405B Traes_7BS_D42BC298C Traes_7BS_D53D5F719 Traes_7BS_DBAD99848 Traes_7DL_06A129B0D Traes_7DL_4661A09BA Traes_7DL_6F2C44877 Traes_7DL_807EB60BD Traes_7DL_9C57651CA Traes_7DL_B0F61B0B6 Traes_7DL_C53F194BA Traes_7DL_CDB7B43A8 Traes_7DL_E27BA8BE3 Traes_7DL_E47632812 Traes_7DS_0F8FB5991
Traes_7DS_19464EE9E Traes_7DS_3781B5210 Traes_7DS_43452915B Traes_7DS_4C74C7016 Traes_7DS_5F50D2A86 Traes_7DS_6C052618D Traes_7DS_7622864DB Traes_7DS_7D0072395 Traes_7DS_92E5B90CD Traes_7DS_A07050CB8 Traes_7DS_B18B3E3F5 Traes_7DS_CC9D11652 Traes_7DS_D7F6AF981 Traes_7DS_D7F6AF9811 Traes_7DS_DF1E41CE3 Traes_7DS_E34DA2F50 Traes_7DS_EFD51674B

Regulon: Traes_1AS_61D017632 targets
